AMP biosynthesis via salvage pathway in Streptomyces mangrovisoli

Class: Purine metabolism. Proteins placed by automatic annotation (unreviewed entries).

Sub-pathway: AMP from ADP
Step 1 of 1: adenylate kinase (EC 2.7.4.3). Genes: adk (WN71_012985, A0A1J4P244)
  AMP + ATP = 2 ADP [RHEA:12973]

Sub-pathway: AMP from adenine
Step 1 of 1: adenine phosphoribosyltransferase (EC 2.4.2.7). Genes: apt (WN71_016945, A0A1J4NWC6)
  AMP + diphosphate = 5-phospho-alpha-D-ribose 1-diphosphate + adenine [RHEA:16609]
